DUMP biosynthesis in Polyangium fumosum

Class: Pyrimidine metabolism. Proteins placed by automatic annotation (unreviewed entries).

Sub-pathway: dUMP from dCTP (dUTP route)
Step 2 of 2: dUTP diphosphatase (EC 3.6.1.23). Genes: dut (E8A74_21095, A0A4U1JAP6)
  dUTP + H2O = dUMP + diphosphate + H(+) [RHEA:10248]
